Organism: Anthoceros agrestis
Source: MapMan bin assignment (PLAZA 5.0)

Genes assigned to this bin (2):
- AagrBONN_evm.TU.Sc2ySwM_228.5773
- AagrBONN_evm.TU.Sc2ySwM_368.2226

MapMan bin: Protein biosynthesis > ribosome biogenesis > large ribosomal subunit (LSU) > LSU proteome > component RPL40
Identifier: 17.1.2.1.43
Parent bin: Protein biosynthesis > ribosome biogenesis > large ribosomal subunit (LSU) > LSU proteome
